Organism: Populus trichocarpa
Source: MapMan bin assignment (PLAZA 5.0)

Genes assigned to this bin (2):
- LOC7473584 (H/ACA ribonucleoprotein complex subunit 4)
- LOC7458946 (H/ACA ribonucleoprotein complex subunit 4)

MapMan bin: Protein biosynthesis > ribosome biogenesis > rRNA biosynthesis > post-transcriptional rRNA modification > pseudouridylation > H/ACA small nucleolar ribonucleoprotein (snoRNP) rRNA pseudouridylation complex > pseudouridine synthase component Nap57/CBF5
Identifier: 17.1.1.2.2.1.1
Parent bin: Protein biosynthesis > ribosome biogenesis > rRNA biosynthesis > post-transcriptional rRNA modification > pseudouridylation > H/ACA small nucleolar ribonucleoprotein (snoRNP) rRNA pseudouridylation complex
